Nocardia sputorum IFM 12276

Carbohydrate-active enzymes of this genome, by CAZy family (locus or protein name [GenBank protein]).
Taxonomy ID: 2984338
Lineage: cellular organisms; Bacteria; Bacillati; Actinomycetota; Actinomycetes; Mycobacteriales; Nocardiaceae; Nocardia
Glycoside Hydrolases (GH) in 46 proteins; GlycosylTransferases (GT) in 66 proteins; Carbohydrate Esterases (CE) in 11 proteins; Carbohydrate-Binding Modules (CBM) in 8 proteins

GH1
  IFM12276_28970 [BDT99868.1]
  IFM12276_32870 [BDU00259.1]
  IFM12276_26150 [BDT99586.1]
GH3
  IFM12276_28750 [BDT99846.1]
  IFM12276_61120 [BDU03084.1]
GH13
  IFM12276_44010 (TreZ) [BDU01373.1]
  IFM12276_43950 (TreY) [BDU01367.1]
  IFM12276_28950 (MalZ) [BDT99866.1]
  IFM12276_49640 (AglA) [BDU01936.1]
  IFM12276_51610 (GlgE) [BDU02133.1]
GH15
  IFM12276_01360 [BDT97107.1]
  IFM12276_48030 [BDU01775.1]
  IFM12276_29110 [BDT99882.1]
GH19
  IFM12276_34310 [BDU00403.1]
GH23
  IFM12276_19140 [BDT98885.1]
GH25
  IFM12276_61790 [BDU03151.1]
GH29
  IFM12276_35240 [BDU00496.1]
GH57
  IFM12276_13230 [BDT98294.1]
GH63
  IFM12276_61780 [BDU03150.1]
GH76
  IFM12276_07530 [BDT97724.1]
  IFM12276_60220 [BDU02994.1]
GH172
  IFM12276_37540 [BDU00726.1]
GH176
  IFM12276_14710 [BDT98442.1]
GH183
  IFM12276_60970 [BDU03069.1]
  IFM12276_61040 [BDU03076.1]
  IFM12276_60160 [BDU02988.1]
  IFM12276_63450 [BDU03317.1]
  IFM12276_22240 [BDT99195.1]
GHnc
  IFM12276_08350 [BDT97806.1]
  IFM12276_06600 [BDT97631.1]
  IFM12276_03790 (Rpf1) [BDT97350.1]
  IFM12276_05600 [BDT97531.1]
  IFM12276_06120 (RpfB) [BDT97583.1]
  IFM12276_08340 [BDT97805.1]
  IFM12276_07800 [BDT97751.1]
  IFM12276_10770 [BDT98048.1]
  IFM12276_07560 [BDT97727.1]
  IFM12276_02600 [BDT97231.1]
  IFM12276_12420 [BDT98213.1]
  IFM12276_45360 [BDU01508.1]
  IFM12276_49990 [BDU01971.1]
  IFM12276_33670 [BDU00339.1]
  IFM12276_56390 [BDU02611.1]
  IFM12276_49370 [BDU01909.1]
GT1
  IFM12276_17050 [BDT98676.1]
  IFM12276_32210 (fragment) [BDU00193.1]
  IFM12276_33170 [BDU00289.1]
  IFM12276_65010 [BDU03473.1]
  IFM12276_32220 (fragment) [BDU00194.1]
  IFM12276_32170 [BDU00189.1]
GT2
  IFM12276_09180 [BDT97889.1]
  IFM12276_03520 [BDT97323.1]
  IFM12276_04460 [BDT97417.1]
  IFM12276_66060 [BDU03578.1]
  IFM12276_32120 [BDU00184.1]
  IFM12276_25640 [BDT99535.1]
  IFM12276_52950 [BDU02267.1]
  IFM12276_25630 [BDT99534.1]
  IFM12276_66100 [BDU03582.1]
  IFM12276_59590 [BDU02931.1]
  IFM12276_65120 [BDU03484.1]
  IFM12276_66030 [BDU03575.1]
  IFM12276_44590 [BDU01431.1]
  IFM12276_65590 (Glft2) [BDU03531.1]
  IFM12276_42290 [BDU01201.1]
  IFM12276_25570 [BDT99528.1]
GT4
  IFM12276_14700 [BDT98441.1]
  IFM12276_18630 (PimA) [BDT98834.1]
  IFM12276_06010 (fragment) [BDT97572.1]
  IFM12276_08280 [BDT97799.1]
  IFM12276_13220 [BDT98293.1]
  IFM12276_49770 [BDU01949.1]
  IFM12276_65130 [BDU03485.1]
  IFM12276_56930 [BDU02665.1]
  IFM12276_22810 [BDT99252.1]
  IFM12276_25600 [BDT99531.1]
  IFM12276_27490 (fragment) [BDT99720.1]
  IFM12276_61260 [BDU03098.1]
  IFM12276_65220 [BDU03494.1]
  IFM12276_44930 [BDU01465.1]
  IFM12276_57710 (MshA) [BDU02743.1]
  IFM12276_65140 [BDU03486.1]
  IFM12276_33210 [BDU00293.1]
  IFM12276_45660 [BDU01538.1]
GT9
  IFM12276_16590 [BDT98630.1]
  IFM12276_27380 [BDT99709.1]
  IFM12276_25560 [BDT99527.1]
  IFM12276_25520 [BDT99523.1]
  IFM12276_24400 [BDT99411.1]
GT20
  IFM12276_02560 (OtsA) [BDT97227.1]
GT28
  IFM12276_44430 (MurG) [BDU01415.1]
GT35
  IFM12276_51580 (GlgP) [BDU02130.1]
GT39
  IFM12276_06060 [BDT97577.1]
GT51
  IFM12276_62230 (Pona1_1) [BDU03195.1]
  IFM12276_67500 [BDU03722.1]
  IFM12276_62330 (Pona1_2) [BDU03205.1]
GT53
  IFM12276_65780 (EmbA) [BDU03550.1]
  IFM12276_65740 [BDU03546.1]
GT81
  IFM12276_08140 (GpgS) [BDT97785.1]
  IFM12276_46590 [BDU01631.1]
GT85
  IFM12276_65800 (AftA) [BDU03552.1]
GT87
  IFM12276_02830 (fragment) [BDT97254.1]
  IFM12276_07830 (PimE) [BDT97754.1]
  IFM12276_27730 [BDT99744.1]
  IFM12276_31820 [BDU00154.1]
GT89
  IFM12276_65620 [BDU03534.1]
GT119
  IFM12276_44440 [BDU01416.1]
  IFM12276_64150 [BDU03387.1]
GTnc
  IFM12276_18340 [BDT98805.1]
  IFM12276_25610 [BDT99532.1]
CE1
  IFM12276_65660 (Csp1) [BDU03538.1]
  IFM12276_38030 [BDU00775.1]
  IFM12276_65640 [BDU03536.1]
  IFM12276_65650 [BDU03537.1]
  IFM12276_65630 (FbpB) [BDU03535.1]
CE4
  IFM12276_58830 [BDU02855.1]
  IFM12276_58260 [BDU02798.1]
CE5
  IFM12276_37360 [BDU00708.1]
CE9
  IFM12276_58490 [BDU02821.1]
CE14
  IFM12276_07890 (MshB) [BDT97760.1]
  IFM12276_06890 (McA) [BDT97660.1]
CBM48+GH13
  IFM12276_43940 [BDU01366.1]
  IFM12276_51620 (GlgB) [BDU02134.1]
CBM50
  IFM12276_05520 [BDT97523.1]
  IFM12276_40650 [BDU01037.1]
  IFM12276_41520 [BDU01124.1]
  IFM12276_41060 [BDU01078.1]
CBM50+CBM50+CBM50
  IFM12276_41070 [BDU01079.1]
CBM63
  IFM12276_37400 [BDU00712.1]